# Mismatch repair - Austrofundulus limnaeus (annual killifish)
KEGG pathway alim03430
Organism: Austrofundulus limnaeus (annual killifish) (Eukaryotes > Animals > Fishes > other Teleostei)
Derived from the reference map by orthology, which does not show that the pathway is active here.
Class: Genetic Information Processing > Replication and repair

[Genes]
pold1 (106528143): DNA polymerase delta catalytic subunit [K02327; EC 2.7.7.7]
pold2 (106516719): DNA polymerase delta subunit 2 [K02328]
ssbp1 (106524440): single-stranded DNA-binding protein, mitochondrial [K03111]
pold3 (106522896): DNA polymerase delta subunit 3 [K03504]
pold4 (106532933): DNA polymerase delta subunit 4 [K03505]
pcna (106513645): proliferating cell nuclear antigen [K04802]
106523505: replication protein A 70 kDa DNA-binding subunit-like isoform X1 [K07466]
rpa1 (106533213): replication protein A 70 kDa DNA-binding subunit-like [K07466]
mlh1 (106515583): DNA mismatch repair protein Mlh1 isoform X1 [K08734]
msh2 (106516619): DNA mismatch repair protein Msh2 [K08735]
msh3 (106513654): DNA mismatch repair protein Msh3 isoform X1 [K08736]
msh6 (106532862): DNA mismatch repair protein Msh6 [K08737]
mlh3 (106520533): DNA mismatch repair protein Mlh3 isoform X1 [K08739]
rpa2 (106526604): replication protein A 32 kDa subunit [K10739]
rpa3 (106525112): replication protein A 14 kDa subunit [K10740]
exo1 (106525444): exonuclease 1 [K10746; EC 3.1.-.-]
lig1 (106520801): DNA ligase 1 [K10747; EC 6.5.1.1, 6.5.1.6, 6.5.1.7]
rfc1 (106535449): replication factor C subunit 1 isoform X1 [K10754]
rfc4 (106517289): replication factor C subunit 4 [K10755]
rfc2 (106533144): replication factor C subunit 2 [K10755]
rfc3 (106514171): replication factor C subunit 3 [K10756]
rfc5 (106519453): replication factor C subunit 5 [K10756]
pms2 (106531819): mismatch repair endonuclease PMS2 [K10858]
